Heme biosynthesis in Aristaeella lactis WTE2008

Genome GCF_018118585.1 (Clostridia); 3 of 14 orthologous groups present.

- GlnS, Glutamyl-tRNA synthetase (COG0008; EC 6.1.1.17): JYE50_RS15250 (WP_084095834.1, 482 aa), JYE50_RS15255 (WP_084095835.1, 565 aa)
  tRNA(Glu) + L-glutamate + ATP = L-glutamyl-tRNA(Glu) + AMP + diphosphate
- HemN, Coproporphyrinogen III oxidase, SAM-dependent (COG0635; EC 1.3.98.3): JYE50_RS04135 (WP_179138203.1, 382 aa), JYE50_RS12740 (WP_179138384.1, 477 aa)
  coproporphyrinogen III + 2 S-adenosyl-L-methionine = protoporphyrinogen IX + 2 5'-deoxyadenosine + 2 L-methionine + 2 CO2
- FldA, Protoporphyrinogen IX dehydrogenase (menaquionone) (COG0716; EC 1.3.5.3): JYE50_RS09365 (WP_084095274.1, 138 aa), JYE50_RS10810 (WP_084095550.1, 145 aa), JYE50_RS14810 (WP_084095754.1, 205 aa)
  protoporphyrinogen IX + 3 a quinone = protoporphyrin IX + 3 a quinol
Not found in this genome: HemA (COG0373), HemL (COG0001), HemB (COG0113), HemC (COG0181), HemD (COG1587), HemE (COG0407), HemF (COG0408), HemY (COG1232), HemJ (COG1981), HemH (COG0276), CysG2 (COG1648)
